A KEGG organism pathway
Organism: Aureimonas sp. SA4125 (Prokaryotes > Bacteria > Alphaproteobacteria > Aureimonas)
The steps and any description are KEGG's general ones. This genome's genes are matched to them by orthology.

Reactions
- dTDP-glucose => dTDP-4-oxo-6-deoxy-D-glucose. dTDP-glucose <=> dTDP-4-oxo-6-deoxy-D-glucose + H2O (R06513, EC 4.2.1.46). Catalysed by dTDP-glucose 4,6-dehydratase: rfbB (Sa4125_14720).
- dTDP-4-dehydro-beta-L-rhamnose => dTDP-L-rhamnose. dTDP-L-rhamnose + NADP+ <=> dTDP-4-dehydro-beta-L-rhamnose + NADPH + H+ (R02777, EC 1.1.1.133). Catalysed by dTDP-4-dehydrorhamnose reductase: Sa4125_14890.
- D-Glucose 1-phosphate <=> D-Glucose 6-phosphate (R08639, EC 5.4.2.2). Catalysed by phosphoglucomutase: pgm (Sa4125_03760).
- 1D-myo-Inositol 3-phosphate => myo-Inositol. 1D-myo-Inositol 3-phosphate + H2O <=> myo-Inositol + Orthophosphate (R01187, EC 3.1.3.25). Catalysed by myo-inositol-1(or 4)-monophosphatase: Sa4125_03680, Sa4125_10660, Sa4125_18740.
- myo-Inositol => 2,4,6/3,5-Pentahydroxycyclohexanone. myo-Inositol + NAD+ <=> 2,4,6/3,5-Pentahydroxycyclohexanone + NADH + H+ (R01183, EC 1.1.1.18). Catalysed by myo-inositol 2-dehydrogenase / D-chiro-inositol 1-dehydrogenase: idhA2 (Sa4125_10090), Sa4125_46560.
- D-Glucose => D-Glucose 6-phosphate. ATP + D-Glucose <=> ADP + D-Glucose 6-phosphate (R00299, EC 2.7.1.2). Catalysed by glucokinase: glk (Sa4125_00660).

Name of this pathway: Streptomycin biosynthesis - Aureimonas sp. SA4125
KEGG pathway auz00521
Class: Metabolism > Biosynthesis of other secondary metabolites
